A KEGG organism pathway
Organism: Xanthomonas phaseoli (Prokaryotes > Bacteria > other Gammaproteobacteria > Xanthomonas)
Genes are placed on KEGG's reference pathway by orthology. The organism may not use every step.

[Reactions]
3-Oxo-OPC8-CoA => OPC6-CoA. OPC6-CoA + Acetyl-CoA <=> CoA + 3-Oxo-OPC8-CoA (R07891, EC 2.3.1.16). Catalysed by acetyl-CoA acyltransferase: XppCFBP6546P_02815 (XppCFBP6546_02815).
3-Oxo-OPC6-CoA => OPC4-CoA. OPC4-CoA + Acetyl-CoA <=> CoA + 3-Oxo-OPC6-CoA (R07895, EC 2.3.1.16). Catalysed by acetyl-CoA acyltransferase: XppCFBP6546P_02815.
3-Oxo-OPC4-CoA => (+)-7-Isojasmonic acid CoA. (+)-7-Isojasmonic acid CoA + Acetyl-CoA <=> CoA + 3-Oxo-OPC4-CoA (R07899, EC 2.3.1.16). Catalysed by acetyl-CoA acyltransferase: XppCFBP6546P_02815.
Phosphatidylcholine => (9Z,12Z,15Z)-Octadecatrienoic acid. Phosphatidylcholine + H2O <=> 1-Acyl-sn-glycero-3-phosphocholine + (9Z,12Z,15Z)-Octadecatrienoic acid (R07859, EC 3.1.1.4). Catalysed by phospholipase A1/A2: XppCFBP6546P_04020 (XppCFBP6546_04020).
Phosphatidylcholine => (9Z,12Z,15Z)-Octadecatrienoic acid. Phosphatidylcholine + H2O <=> 2-Acyl-sn-glycero-3-phosphocholine + (9Z,12Z,15Z)-Octadecatrienoic acid (R07860, EC 3.1.1.32). Catalysed by phospholipase A1/A2: XppCFBP6546P_04020.

[Compounds on the reference map, across all species]
Phosphatidylcholine; (9S,13S,15Z)-12-Oxophyto-10,15-dienoate; (9Z,15Z)-(13S)-12,13-Epoxyoctadeca-9,11,15-trienoic acid; (9S,13S,15Z)-12-Oxo-10,11-dihydrophyto-15-enoate; 13(S)-HPOT; (9Z,12Z,15Z)-Octadecatrienoic acid; (-)-Jasmonic acid; 3-Hexenol; Methyl jasmonate; Stearidonic acid; Traumatic acid; Traumatin; 3-Hexenal; 12-Oxo-9(Z)-dodecenoic acid; 13(S)-HOT; (+)-7-Isojasmonic acid; (+)-7-Isomethyljasmonate; Etherolenic acid; Colnelenic acid; 9(S)-HPOT; 9-Oxononanoic acid; 3,6-Nonadienal; 9,10-EOT; 10-OPDA; 9(S)-HOT; OPC8-CoA; trans-2-Enoyl-OPC8-CoA; 3-Oxo-OPC8-CoA; OPC6-CoA; trans-2-Enoyl-OPC6-CoA; 3-Oxo-OPC6-CoA; OPC4-CoA; trans-2-Enoyl-OPC4-CoA; 3-Oxo-OPC4-CoA; (+)-7-Isojasmonic acid CoA; 2(R)-HPOT; 2(R)-HOT; Heptadecatrienal; Norlinolenic acid; Volicitin; 17-Hydroxylinolenic acid; (3Z)-Hex-3-en-1-yl acetate; 9-Hydroxy-12-oxo-10(E),15(Z)-octadecadienoic acid; 9-Hydroxy-12-oxo-15(Z)-octadecenoic acid

The pathway described above: alpha-Linolenic acid metabolism - Xanthomonas phaseoli
KEGG pathway xph00592
Class: Metabolism > Lipid metabolism
